2-deoxy-D-ribose 1-phosphate degradation in Candidatus Planktophila sulfonica

Class: Carbohydrate degradation. Proteins placed by automatic annotation (unreviewed entries).

Sub-pathway: D-glyceraldehyde 3-phosphate and acetaldehyde from 2-deoxy-alpha-D-ribose 1-phosphate
Step 2 of 2: deoxyribose-phosphate aldolase (EC 4.1.2.4). Genes: deoC (A1sIA56_05195, A0A249KHM3)
  2-deoxy-D-ribose 5-phosphate = D-glyceraldehyde 3-phosphate + acetaldehyde [RHEA:12821]
